Mitosis

Organism: Oryza sativa Indica Group
Source: Plant Reactome R-OSI-9640713; GO: mitotic cell cycle (GO:0000278)

Inferred computationally, by protein orthology, from the curated rice pathway; names of forms and residue numbers follow that pathway's proteins.

Part of: Cell cycle
Contains the pathways:
- G1 phase (followed by: G1/S transition)
- G1/S transition (followed by: S phase)
- S phase

Members (sub-pathways included) (62): BGIOSGA000426, BGIOSGA001024, BGIOSGA001996, BGIOSGA002167, BGIOSGA003718, BGIOSGA004215, BGIOSGA004825, BGIOSGA005317, BGIOSGA005509, BGIOSGA006304, BGIOSGA007417, BGIOSGA009238, BGIOSGA009665, BGIOSGA011533, BGIOSGA011798, BGIOSGA011811, BGIOSGA012113, BGIOSGA012455, BGIOSGA013521, BGIOSGA015708, BGIOSGA015968, BGIOSGA016942, BGIOSGA017006, BGIOSGA019037, BGIOSGA019166, BGIOSGA019232, BGIOSGA019963, BGIOSGA020620, BGIOSGA021683, BGIOSGA022441, BGIOSGA024439, BGIOSGA028859, BGIOSGA029425, BGIOSGA029843, BGIOSGA030236, BGIOSGA030930, BGIOSGA031173, BGIOSGA031653, BGIOSGA031706, BGIOSGA031841, BGIOSGA033177, BGIOSGA033180, BGIOSGA034372, BGIOSGA034719, BGIOSGA034971, BGIOSGA035379, BGIOSGA035474, BGIOSGA036396, BGIOSGA036595, BGIOSGA036924, BGIOSGA037089, FEN1a, KRP1, MCM3, MCM5, MCM6, MCM7, OsI_10291, OsI_13614, OsI_26966, OsI_36121, RBR1